Organism: Campylobacter massiliensis. Proteins placed by automatic annotation (unreviewed entries).

Sub-pathway: (S)-dihydroorotate from bicarbonate
Step 1 of 3: carbamoyl-phosphate synthase (glutamine-hydrolyzing) (EC 6.3.5.5); glutaminase (EC 3.5.1.2). Genes: carA (H7R39_00375, A0A842J2K7)
  hydrogencarbonate + L-glutamine + 2 ATP + H2O = carbamoyl phosphate + L-glutamate + 2 ADP + phosphate + 2 H(+) [RHEA:18633]
  L-glutamine + H2O = L-glutamate + NH4(+) [RHEA:15889]
Step 1 of 3: carbamoyl-phosphate synthase (glutamine-hydrolyzing) (EC 6.3.5.5); carbamoyl-phosphate synthase (ammonia) (EC 6.3.4.16). Genes: carB (H7R39_03795, A0A842J3K4)
  hydrogencarbonate + L-glutamine + 2 ATP + H2O = carbamoyl phosphate + L-glutamate + 2 ADP + phosphate + 2 H(+) [RHEA:18633]
  hydrogencarbonate + NH4(+) + 2 ATP = carbamoyl phosphate + 2 ADP + phosphate + 2 H(+) [RHEA:18029]
Step 2 of 3: aspartate carbamoyltransferase (EC 2.1.3.2). Genes: pyrB (H7R39_09205, A0A842JBW3)
  carbamoyl phosphate + L-aspartate = N-carbamoyl-L-aspartate + phosphate + H(+) [RHEA:20013]
Step 3 of 3: dihydroorotase (EC 3.5.2.3). Genes: pyrC (H7R39_09210, A0A842J9J5)
  (S)-dihydroorotate + H2O = N-carbamoyl-L-aspartate + H(+) [RHEA:24296]

Sub-pathway: orotate from (S)-dihydroorotate (quinone route)
Step 1 of 1: dihydroorotate dehydrogenase (quinone) (EC 1.3.5.2). Genes: H7R39_08690 (A0A842J778)
  (S)-dihydroorotate + a quinone = orotate + a quinol [RHEA:30187]

Sub-pathway: UMP from orotate
Step 1 of 2: orotate phosphoribosyltransferase (EC 2.4.2.10). Genes: pyrE (H7R39_05835, A0A842J569)
  orotidine 5'-phosphate + diphosphate = orotate + 5-phospho-alpha-D-ribose 1-diphosphate [RHEA:10380]
Step 2 of 2: orotidine-5'-phosphate decarboxylase (EC 4.1.1.23). Genes: pyrF (H7R39_10225, A0A842JCG3)
  orotidine 5'-phosphate + H(+) = UMP + CO2 [RHEA:11596]

Pathway: UMP biosynthesis via de novo pathway (pyrimidine metabolism) in Campylobacter massiliensis.
